L-methionine biosynthesis via de novo pathway in Paenibacillus montanisoli

Class: Amino-acid biosynthesis. Proteins placed by automatic annotation (unreviewed entries).

Sub-pathway: L-homoserine from L-aspartate
Step 1 of 3: aspartate kinase (EC 2.7.2.4). Genes: DL346_12425 (A0A328U062), DL346_14020 (A0A328U100)
  L-aspartate + ATP = 4-phospho-L-aspartate + ADP [RHEA:23776]
Step 2 of 3: aspartate-semialdehyde dehydrogenase (EC 1.2.1.11). Genes: asd (DL346_12430, A0A328U090)
  L-aspartate 4-semialdehyde + phosphate + NADP(+) = 4-phospho-L-aspartate + NADPH + H(+) [RHEA:24284]
Step 3 of 3: homoserine dehydrogenase (EC 1.1.1.3). Genes: DL346_05320 (A0A328U4V4)
  L-homoserine + NADP(+) = L-aspartate 4-semialdehyde + NADPH + H(+) [RHEA:15761]

Sub-pathway: L-methionine from L-homocysteine (MetE route)
Step 1 of 1: 5-methyltetrahydropteroyltriglutamate--homocysteine S-methyltransferase (EC 2.1.1.14). Genes: metE (DL346_11330, A0A328U048)
  5-methyltetrahydropteroyltri-L-glutamate + L-homocysteine = tetrahydropteroyltri-L-glutamate + L-methionine [RHEA:21196]

Sub-pathway: L-methionine from L-homocysteine (MetH route)
Step 1 of 1: methionine synthase (EC 2.1.1.13). Genes: metH (DL346_07245, A0A328U626)
  (6S)-5-methyl-5,6,7,8-tetrahydrofolate + L-homocysteine = (6S)-5,6,7,8-tetrahydrofolate + L-methionine [RHEA:11172]

Sub-pathway: O-acetyl-L-homoserine from L-homoserine
Step 1 of 1: homoserine O-acetyltransferase (EC 2.3.1.31). Genes: metAA (DL346_18880, A0A328U640)
  L-homoserine + acetyl-CoA = O-acetyl-L-homoserine + CoA [RHEA:13701]
